# Aminobenzoate degradation - Burkholderia pseudomallei 1710b
KEGG pathway bpm00627
Organism: Burkholderia pseudomallei 1710b (Prokaryotes > Bacteria > Betaproteobacteria > Burkholderia)
Projected from a reference pathway through KEGG orthologs, so not all of it need apply to this organism.
Class: Metabolism > Xenobiotics biodegradation and metabolism

## Anthranilate degradation, anthranilate => catechol (module M00637, complete in this genome)
1. Anthranilate => Catechol. Anthranilate + Oxygen + NADH + H+ <=> Catechol + Ammonia + CO2 + NAD+ (R00823, EC 1.14.12.1). Catalysed by anthranilate 1,2-dioxygenase large subunit: BURPS1710b_A0983; anthranilate 1,2-dioxygenase small subunit: BURPS1710b_A0982; anthranilate 1,2-dioxygenase ferredoxin component: BURPS1710b_A0981; anthranilate 1,2-dioxygenase ferredoxin reductase component: BURPS1710b_A0980. Alternatively: Anthranilate + Oxygen + NADPH + H+ <=> Catechol + Ammonia + CO2 + NADP+ (R00825, EC 1.14.12.1). Catalysed by anthranilate 1,2-dioxygenase large subunit: BURPS1710b_A0983; anthranilate 1,2-dioxygenase small subunit: BURPS1710b_A0982; anthranilate 1,2-dioxygenase ferredoxin component: BURPS1710b_A0981; anthranilate 1,2-dioxygenase ferredoxin reductase component: BURPS1710b_A0980.

## Further reactions
  Anthranilate => Anthraniloyl-CoA. ATP + Anthranilate + CoA <=> AMP + Diphosphate + Anthraniloyl-CoA (R00982, EC 6.2.1.32). Catalysed by 2-aminobenzoate-CoA ligase: BURPS1710b_A2033.
  Benzoyl phosphate => Benzoate. Benzoyl phosphate + H2O <=> Benzoate + Orthophosphate (R01421, EC 3.6.1.7). Catalysed by acylphosphatase: BURPS1710b_A1279.
  4-Hydroxy-3-methoxy-benzaldehyde => Vanillate. 4-Hydroxy-3-methoxy-benzaldehyde + NAD+ + H2O <=> Vanillate + NADH + H+ (R05699, EC 1.2.1.67). Catalysed by vanillin dehydrogenase: vdh (BURPS1710b_A2362).
  4-Hydroxybenzaldehyde => 4-Hydroxybenzoate. 4-Hydroxybenzaldehyde + NAD+ + H2O <=> 4-Hydroxybenzoate + NADH + H+ (R01293, EC 1.2.1.28). Catalysed by benzaldehyde dehydrogenase (NAD): vdh (BURPS1710b_1049).
  4-Hydroxyphenylglyoxylate => 4-Hydroxybenzaldehyde. 4-Hydroxyphenylglyoxylate <=> 4-Hydroxybenzaldehyde + CO2 (R02672, EC 4.1.1.7). Catalysed by benzoylformate decarboxylase: mdlC (BURPS1710b_1048).
  Links Ferulate and Feruloyl-CoA. Ferulate + CoA + ATP <=> Feruloyl-CoA + Products of ATP breakdown (R05744, EC 6.2.1.34). Catalysed by trans-feruloyl-CoA synthase: fcs (BURPS1710b_A2363).
  alpha-Oxo-benzeneacetic acid => Benzaldehyde. alpha-Oxo-benzeneacetic acid <=> Benzaldehyde + CO2 (R01764, EC 4.1.1.7). Catalysed by benzoylformate decarboxylase: mdlC.
  Benzaldehyde => Benzoate. Benzaldehyde + NAD+ + H2O <=> Benzoate + NADH + H+ (R01419, EC 1.2.1.28). Catalysed by benzaldehyde dehydrogenase (NAD): vdh.
  Phenol => 4-Hydroxybenzoate. 4-Hydroxybenzoate <=> Phenol + CO2 (R01238, EC 4.1.1.61). Catalysed by flavin prenyltransferase: ubiX (BURPS1710b_3606).
  Crotonoyl-CoA => (S)-3-Hydroxybutanoyl-CoA. (S)-3-Hydroxybutanoyl-CoA <=> Crotonoyl-CoA + H2O (R03026, EC 4.2.1.17). Catalysed by enoyl-CoA hydratase: paaF (BURPS1710b_3563).
  Thiobenzamide => Thiobenzamide S-oxide. Thiobenzamide + Oxygen + NADPH + H+ <=> Thiobenzamide S-oxide + NADP+ + H2O (R07836, EC 1.14.13.-). Catalysed by monooxygenase: ethA (BURPS1710b_A1075).
  Thiobenzamide S-oxide => Thiobenzamide S,S-dioxide. Thiobenzamide S-oxide + NADPH + H+ + Oxygen <=> Thiobenzamide S,S-dioxide + NADP+ + H2O (R07837, EC 1.14.13.-). Catalysed by monooxygenase: ethA.
  Benzamide => Benzoate. Benzamide + H2O <=> Benzoate + Ammonia (R05590, EC 3.5.1.4). Catalysed by amidase: nylA (BURPS1710b_0054), BURPS1710b_1403, gatAX (BURPS1710b_A1454), BURPS1710b_A2509.

## Other genes on the map
  ech (BURPS1710b_A2361): enoyl-CoA hydratase/isomerase family protein [K18383; EC 4.1.2.61]

## Modules complete in this genome
  Anthranilate degradation, anthranilate => catechol (M00637)
